LPS lipid A biosynthesis in Enterococcus ureilyticus

Class: Bacterial outer membrane biogenesis. Proteins placed by automatic annotation (unreviewed entries).

Member: UDP-N-acetylglucosamine diphosphorylase (EC 2.7.7.23); glucosamine-1-phosphate N-acetyltransferase (EC 2.3.1.157). Genes: glmU (BCR24_11500, A0A1E5HFI6)
  N-acetyl-alpha-D-glucosamine 1-phosphate + UTP + H(+) = UDP-N-acetyl-alpha-D-glucosamine + diphosphate [RHEA:13509]
  alpha-D-glucosamine 1-phosphate + acetyl-CoA = N-acetyl-alpha-D-glucosamine 1-phosphate + CoA + H(+) [RHEA:13725]
